Pentose phosphate pathway in Leptospira neocaledonica

Class: Carbohydrate degradation. Proteins placed by automatic annotation (unreviewed entries).

Sub-pathway: D-glyceraldehyde 3-phosphate and beta-D-fructose 6-phosphate from D-ribose 5-phosphate and D-xylulose 5-phosphate (non-oxidative stage)
Step 2 of 3: transaldolase (EC 2.2.1.2). Genes: fsa (CH365_14730, A0A2M9ZVJ7)
  D-sedoheptulose 7-phosphate + D-glyceraldehyde 3-phosphate = D-erythrose 4-phosphate + beta-D-fructose 6-phosphate [RHEA:17053]
